Glycerol degradation via glycerol kinase pathway in Scandinavium goeteborgense

Class: Polyol metabolism. Proteins placed by automatic annotation (unreviewed entries).

Sub-pathway: sn-glycerol 3-phosphate from glycerol
Step 1 of 1: glycerol kinase (EC 2.7.1.30). Genes: glpK (EC847_1091, A0A4R6EFW8)
  glycerol + ATP = sn-glycerol 3-phosphate + ADP + H(+) [RHEA:21644]

Sub-pathway: glycerone phosphate from sn-glycerol 3-phosphate (anaerobic route)
Step 1 of 1: glycerol-3-phosphate dehydrogenase (EC 1.1.5.3). Genes: glpB (EC847_102138, A0A4R6EMX3), EC847_102137 (A0A4R6EPZ7)
  a quinone + sn-glycerol 3-phosphate = dihydroxyacetone phosphate + a quinol [RHEA:18977]
